Clusters of the STRING functional association network
Organism: Azoarcus sp. CIB

Iron-sulfur cluster assembly, and BolA-like protein: AKU10687.1 (Glutaredoxin-related protein); erpA (Iron-sulfur cluster insertion protein ErpA); AKU11689.1 (NifU-like protein); AKU11931.1 (Stress-induced morphogen BolA); AKU12658.1 (Hypothetical protein); AKU12659.1 (2Fe-2S type ferredoxin protein); hscA (Chaperone protein HscA); hscB (Co-chaperone); AKU12662.1 (Iron-sulfur cluster assembly protein IscA); AKU12663.1 (Scaffold protein); iscS (Cysteine desulfurase); AKU12665.1 (Cysteine desulfurase); AKU12666.1 (Rrf2 family protein); AKU13090.1 (Mrp-ATPase); AKU13436.1 (Hypothetical protein); cyaY (Putative iron donor protein)
Iron-sulfur cluster assembly: AKU11689.1 (NifU-like protein); AKU12658.1 (Hypothetical protein); AKU12659.1 (2Fe-2S type ferredoxin protein); hscA (Chaperone protein HscA); hscB (Co-chaperone); AKU12662.1 (Iron-sulfur cluster assembly protein IscA); AKU12663.1 (Scaffold protein); iscS (Cysteine desulfurase); AKU12665.1 (Cysteine desulfurase); AKU12666.1 (Rrf2 family protein); cyaY (Putative iron donor protein)
Iron-sulfur cluster assembly: AKU12658.1 (Hypothetical protein); AKU12659.1 (2Fe-2S type ferredoxin protein); hscA (Chaperone protein HscA); hscB (Co-chaperone); AKU12662.1 (Iron-sulfur cluster assembly protein IscA)
Mixed, incl. Iron-sulfur cluster assembly complex, and Cysteine desulfurase activity: AKU11714.1 (Cysteine desulfurase (SufS)); AKU12637.1 (Iron sulfur cluster assembly protein (SufT)); AKU12638.1 (Iron sulfur cluster assembly protein SufU); AKU12639.1 (Aminotransferase); AKU12640.1 (Putative Fe-S assembly protein); AKU12641.1 (Putative FeS assembly ATPase SufC); AKU12642.1 (Cysteine desulfurase); AKU12643.1 (Putative ATP-dependent protease); AKU12644.1 (Isochorismatase hydrolase); AKU12645.1 (Nicotinate phosphoribosyltransferase)
Iron-sulfur cluster assembly complex, and NifU-like N terminal domain: AKU12638.1 (Iron sulfur cluster assembly protein SufU); AKU12639.1 (Aminotransferase); AKU12640.1 (Putative Fe-S assembly protein); AKU12641.1 (Putative FeS assembly ATPase SufC); AKU12642.1 (Cysteine desulfurase)
Nitrogen fixation, and Putative regulatory protein: AKU10579.1 (Homocitrate synthase); nifW (Nitrogen fixation protein); AKU10591.1 (Putative NifQ protein); AKU10592.1 (Nif-specific ferredoxin III protein); AKU10593.1 (Hypothetical protein); AKU10594.1 (Hypothetical protein); AKU10595.1 (Nitrogen fixation protein); AKU10596.1 (Nitrogenase molybdenum-iron cofactor biosynthesis protein); AKU10598.1 (Nitrogenase molybdenum-iron cofactor biosynthesis protein); AKU10608.1 (Ferredoxin V protein); AKU10609.1 (Nitrogenase molybdenum-iron protein subunit beta); AKU10610.1 (Nitrogenase molybdenum-iron protein subunit alpha); nifH (Nitrogenase iron protein); AKU10612.1 (Hypothetical protein); AKU10613.1 (NAD(+)-dinitrogen-reductase ADP-D-ribosyltransferase); AKU10614.1 (ADP-ribosyl-[dinitrogen reductase] hydrolase); AKU10615.1 (Nitrogen fixation protein); AKU10616.1 (Iron-sulfur cofactor synthesis protein); AKU10617.1 (Iron-sulfur cluster assembly accessory protein); AKU10618.1 (Nitrogen fixation protein); AKU10619.1 (Hypothetical protein); AKU10620.1 (Nif-specific regulatory protein)
Nitrogen fixation, and Chlorophyll metabolic process: AKU10579.1 (Homocitrate synthase); nifW (Nitrogen fixation protein); AKU10591.1 (Putative NifQ protein); AKU10592.1 (Nif-specific ferredoxin III protein); AKU10593.1 (Hypothetical protein); AKU10594.1 (Hypothetical protein); AKU10595.1 (Nitrogen fixation protein); AKU10596.1 (Nitrogenase molybdenum-iron cofactor biosynthesis protein); AKU10598.1 (Nitrogenase molybdenum-iron cofactor biosynthesis protein); AKU10608.1 (Ferredoxin V protein); AKU10609.1 (Nitrogenase molybdenum-iron protein subunit beta); AKU10610.1 (Nitrogenase molybdenum-iron protein subunit alpha); nifH (Nitrogenase iron protein); AKU10615.1 (Nitrogen fixation protein); AKU10616.1 (Iron-sulfur cofactor synthesis protein); AKU10617.1 (Iron-sulfur cluster assembly accessory protein); AKU10618.1 (Nitrogen fixation protein)
Nitrogen fixation: AKU10591.1 (Putative NifQ protein); AKU10592.1 (Nif-specific ferredoxin III protein); AKU10593.1 (Hypothetical protein); AKU10594.1 (Hypothetical protein); AKU10595.1 (Nitrogen fixation protein); AKU10596.1 (Nitrogenase molybdenum-iron cofactor biosynthesis protein); AKU10598.1 (Nitrogenase molybdenum-iron cofactor biosynthesis protein); AKU10609.1 (Nitrogenase molybdenum-iron protein subunit beta); AKU10610.1 (Nitrogenase molybdenum-iron protein subunit alpha); nifH (Nitrogenase iron protein); AKU10618.1 (Nitrogen fixation protein)
Nitrogen fixation, and Dinitrogenase iron-molybdenum cofactor: AKU10592.1 (Nif-specific ferredoxin III protein); AKU10595.1 (Nitrogen fixation protein); AKU10609.1 (Nitrogenase molybdenum-iron protein subunit beta); AKU10610.1 (Nitrogenase molybdenum-iron protein subunit alpha); nifH (Nitrogenase iron protein); AKU10618.1 (Nitrogen fixation protein)
Mixed, incl. Ribose phosphate diphosphokinase activity, and This domain is found in peptide chain release factors.: ychF (GTP-binding protein); pth (peptidyl-tRNA hydrolase); prs (Ribose-phosphate diphosphokinase); prfA (Peptide chain release factor 1); prmC (Protein-glutamine N-methyltransferase); AKU12875.1 (ADP-ribose pyrophosphatase); AKU14209.1 (Ribose-phosphate pyrophosphokinase)
Mixed, incl. NADH oxidation, and Iron-dependent Transcriptional regulator: AKU11023.1 (Hypothetical protein); AKU11024.1 (Transcriptional regulator, BadM/Rrf2 family); AKU11314.1 (Transposase); AKU11315.1 (Putative enzyme); AKU11316.1 (Transcriptional regulator, BadM/Rrf2 family)
Mixed, incl. Ubiquinone metabolic process, and Biotin metabolic process: AKU09995.1 (Hypothetical protein); ubiE (Ubiquinone/menaquinone biosynthesis methyltransferase); AKU10189.1 (Type 12 methyltransferase); ubiB (Putative ubiquinone biosynthesis protein); AKU10467.1 (Ubiquinone biosynthesis hydroxylase family protein); AKU10706.1 (2-octaprenyl-6-methoxyphenol hydroxylase oxidoreductase); AKU10772.1 (Putative hydrolase); AKU10773.1 (Biotin synthesis protein); bioB (Biotin synthase protein); trmL (RNA methyltransferase); AKU10807.1 (Hypothetical protein); AKU10808.1 (Hypothetical protein); coq7 (Ubiquinone biosynthesis protein); AKU11280.1 (Metallophosphoesterase); AKU11787.1 (Hypothetical protein); AKU12097.1 (M14 family peptidase); AKU12098.1 (Hypothetical protein); AKU12099.1 (Adenosylmethionine-8-amino-7-oxononanoate aminotransferase); bioF (Aminotransferase class-I); AKU12101.1 (BioH protein); bioC (Biotin synthesis protein); bioD (Dithiobiotin synthetase); AKU12191.1 (Hypothetical protein); AKU12337.1 (Hypothetical protein); AKU12555.1 (Hypothetical protein); AKU12580.1 (Phenylphosphate carboxylase, beta subunit); AKU12582.1 (Phenylphosphate carboxylase, alpha subunit); AKU12583.1 (Phenylphosphate carboxylase, delta subunit); AKU12584.1 (UbiD-like carboxylase subunit encoded in anaerobic phenol operon); ubiX (UbiX-like carboxylase subunit encoded in anaerobic phenol operon); AKU12587.1 (ADP-ribose pyrophosphatase); AKU12796.1 (Hypothetical protein); AKU12797.1 (Peroxiredoxin); AKU12798.1 (PhoH-related protein); ubiG (3-demethylubiquinone-9 3-methyltransferase); AKU13556.1 (Hypothetical protein); AKU14071.1 (Hypothetical protein); ubiD (3-polyprenyl-4-hydroxybenzoate decarboxylase); AKU14074.1 (Hypothetical protein); ubiA (4-hydroxybenzoate octaprenyltransferase); ubiC (4-hydroxybenzoate synthetase); AKU14078.1 (Hypothetical protein); AKU14167.1 (Hypothetical protein); AKU14247.1 (Hypothetical protein); ubiX-2 (3-octaprenyl-4-hydroxybenzoate carboxy-lyase); AKU14606.1 (Alternative oxidase)
Mixed, incl. Ubiquinone metabolic process, and Biotin metabolic process: AKU09995.1 (Hypothetical protein); ubiE (Ubiquinone/menaquinone biosynthesis methyltransferase); AKU10189.1 (Type 12 methyltransferase); ubiB (Putative ubiquinone biosynthesis protein); AKU10467.1 (Ubiquinone biosynthesis hydroxylase family protein); AKU10706.1 (2-octaprenyl-6-methoxyphenol hydroxylase oxidoreductase); AKU10772.1 (Putative hydrolase); AKU10773.1 (Biotin synthesis protein); bioB (Biotin synthase protein); trmL (RNA methyltransferase); AKU10807.1 (Hypothetical protein); AKU10808.1 (Hypothetical protein); coq7 (Ubiquinone biosynthesis protein); AKU11280.1 (Metallophosphoesterase); AKU11787.1 (Hypothetical protein); AKU12097.1 (M14 family peptidase); AKU12098.1 (Hypothetical protein); AKU12099.1 (Adenosylmethionine-8-amino-7-oxononanoate aminotransferase); bioF (Aminotransferase class-I); AKU12101.1 (BioH protein); bioC (Biotin synthesis protein); bioD (Dithiobiotin synthetase); AKU12191.1 (Hypothetical protein); AKU12337.1 (Hypothetical protein); AKU12555.1 (Hypothetical protein); AKU12796.1 (Hypothetical protein); AKU12797.1 (Peroxiredoxin); AKU12798.1 (PhoH-related protein); ubiG (3-demethylubiquinone-9 3-methyltransferase); AKU13556.1 (Hypothetical protein); AKU14167.1 (Hypothetical protein); AKU14247.1 (Hypothetical protein); AKU14606.1 (Alternative oxidase)
Ubiquinone metabolic process, and Biotin metabolic process: AKU09995.1 (Hypothetical protein); ubiE (Ubiquinone/menaquinone biosynthesis methyltransferase); AKU10189.1 (Type 12 methyltransferase); ubiB (Putative ubiquinone biosynthesis protein); AKU10467.1 (Ubiquinone biosynthesis hydroxylase family protein); AKU10706.1 (2-octaprenyl-6-methoxyphenol hydroxylase oxidoreductase); AKU10772.1 (Putative hydrolase); AKU10773.1 (Biotin synthesis protein); bioB (Biotin synthase protein); trmL (RNA methyltransferase); coq7 (Ubiquinone biosynthesis protein); AKU11280.1 (Metallophosphoesterase); AKU12097.1 (M14 family peptidase); AKU12098.1 (Hypothetical protein); AKU12099.1 (Adenosylmethionine-8-amino-7-oxononanoate aminotransferase); bioF (Aminotransferase class-I); AKU12101.1 (BioH protein); bioC (Biotin synthesis protein); bioD (Dithiobiotin synthetase); AKU12191.1 (Hypothetical protein); AKU12337.1 (Hypothetical protein); AKU12555.1 (Hypothetical protein); ubiG (3-demethylubiquinone-9 3-methyltransferase); AKU13556.1 (Hypothetical protein); AKU14247.1 (Hypothetical protein); AKU14606.1 (Alternative oxidase)
Ubiquinone metabolic process, and Tellurite resistance protein TehB: AKU09995.1 (Hypothetical protein); ubiE (Ubiquinone/menaquinone biosynthesis methyltransferase); AKU10189.1 (Type 12 methyltransferase); ubiB (Putative ubiquinone biosynthesis protein); AKU10467.1 (Ubiquinone biosynthesis hydroxylase family protein); AKU10706.1 (2-octaprenyl-6-methoxyphenol hydroxylase oxidoreductase); coq7 (Ubiquinone biosynthesis protein); AKU11280.1 (Metallophosphoesterase); AKU12191.1 (Hypothetical protein); AKU12555.1 (Hypothetical protein); ubiG (3-demethylubiquinone-9 3-methyltransferase); AKU13556.1 (Hypothetical protein); AKU14247.1 (Hypothetical protein); AKU14606.1 (Alternative oxidase)
Ubiquinone metabolic process: AKU09995.1 (Hypothetical protein); ubiE (Ubiquinone/menaquinone biosynthesis methyltransferase); AKU10467.1 (Ubiquinone biosynthesis hydroxylase family protein); AKU10706.1 (2-octaprenyl-6-methoxyphenol hydroxylase oxidoreductase); coq7 (Ubiquinone biosynthesis protein); AKU12191.1 (Hypothetical protein); ubiG (3-demethylubiquinone-9 3-methyltransferase); AKU14247.1 (Hypothetical protein)
2-polyprenyl-6-hydroxyphenol methylase activity, and Tellurite resistance protein TehB: AKU10189.1 (Type 12 methyltransferase); AKU11280.1 (Metallophosphoesterase); AKU12555.1 (Hypothetical protein); AKU13556.1 (Hypothetical protein); AKU14606.1 (Alternative oxidase)
Biotin metabolic process, and Zinc carboxypeptidase: AKU10773.1 (Biotin synthesis protein); bioB (Biotin synthase protein); AKU12097.1 (M14 family peptidase); AKU12098.1 (Hypothetical protein); AKU12099.1 (Adenosylmethionine-8-amino-7-oxononanoate aminotransferase); bioF (Aminotransferase class-I); AKU12101.1 (BioH protein); bioC (Biotin synthesis protein); bioD (Dithiobiotin synthetase); AKU12337.1 (Hypothetical protein)
Biotin metabolic process: bioB (Biotin synthase protein); AKU12099.1 (Adenosylmethionine-8-amino-7-oxononanoate aminotransferase); bioF (Aminotransferase class-I); AKU12101.1 (BioH protein); bioD (Dithiobiotin synthetase)
Mixed, incl. SnoaL-like domain, and Intracellular membrane-bounded organelle: AKU10807.1 (Hypothetical protein); AKU10808.1 (Hypothetical protein); AKU11787.1 (Hypothetical protein); AKU12796.1 (Hypothetical protein); AKU14167.1 (Hypothetical protein)
Mixed, incl. 3-octaprenyl-4-hydroxybenzoate carboxy-lyase, and Prenyltransferase: AKU12580.1 (Phenylphosphate carboxylase, beta subunit); AKU12582.1 (Phenylphosphate carboxylase, alpha subunit); AKU12583.1 (Phenylphosphate carboxylase, delta subunit); AKU12584.1 (UbiD-like carboxylase subunit encoded in anaerobic phenol operon); ubiX (UbiX-like carboxylase subunit encoded in anaerobic phenol operon); AKU12587.1 (ADP-ribose pyrophosphatase); AKU14071.1 (Hypothetical protein); ubiD (3-polyprenyl-4-hydroxybenzoate decarboxylase); AKU14074.1 (Hypothetical protein); ubiA (4-hydroxybenzoate octaprenyltransferase); ubiC (4-hydroxybenzoate synthetase); AKU14078.1 (Hypothetical protein); ubiX-2 (3-octaprenyl-4-hydroxybenzoate carboxy-lyase)
Prenyltransferase, and Ubiquinone biosynthesis: AKU12580.1 (Phenylphosphate carboxylase, beta subunit); ubiX (UbiX-like carboxylase subunit encoded in anaerobic phenol operon); ubiD (3-polyprenyl-4-hydroxybenzoate decarboxylase); ubiA (4-hydroxybenzoate octaprenyltransferase); ubiC (4-hydroxybenzoate synthetase); ubiX-2 (3-octaprenyl-4-hydroxybenzoate carboxy-lyase)
Mostly uncharacterized, incl. Maf-like protein, and Polymer-forming cytoskeletal: AKU11886.1 (Hypothetical protein); AKU11887.1 (Hypothetical protein); AKU11888.1 (Hypothetical protein); AKU12358.1 (LuxR family transcriptional regulator); AKU12691.1 (Hypothetical protein); AKU12700.1 (Maf-like protein); AKU12701.1 (uroporphyrin-III C/tetrapyrrole (Corrin/porphyrin) methyltransferase); AKU12949.1 (FAD dependent oxidoreductase family protein); AKU12950.1 (Hypothetical protein); rimO (Ribosomal protein S12 methylthiotransferase); AKU12956.1 (Hypothetical protein); AKU14054.1 (Deoxyguanosinetriphosphate triphosphohydrolase-like protein)
Mixed, incl. Polymer-forming cytoskeletal, and Alkylthioltransferase activity: AKU11886.1 (Hypothetical protein); AKU11887.1 (Hypothetical protein); AKU11888.1 (Hypothetical protein); AKU12949.1 (FAD dependent oxidoreductase family protein); AKU12950.1 (Hypothetical protein); rimO (Ribosomal protein S12 methylthiotransferase); AKU12956.1 (Hypothetical protein)
Mixed, incl. Maf-like protein, and Deoxyribonucleotide catabolic process: AKU12358.1 (LuxR family transcriptional regulator); AKU12691.1 (Hypothetical protein); AKU12700.1 (Maf-like protein); AKU12701.1 (uroporphyrin-III C/tetrapyrrole (Corrin/porphyrin) methyltransferase); AKU14054.1 (Deoxyguanosinetriphosphate triphosphohydrolase-like protein)
Mixed, incl. Universal stress protein family, and Potassium ion transport: AKU10253.1 (Hypothetical protein); AKU10257.1 (Hypothetical protein); AKU10287.1 (Universal stress protein); AKU10288.1 (Integral membrane protein, TerC family); AKU10289.1 (GntR family transcriptional regulator); AKU10549.1 (Glutathione-regulated potassium-efflux system protein); kup-2 (Potassium transporter); AKU11121.1 (Hypothetical protein); AKU11139.1 (Hypothetical protein); AKU11140.1 (Transcriptional regulator, LysR family); AKU11141.1 (Ribonuclease BN); AKU11191.1 (Amidohydrolase); AKU12047.1 (Hypothetical protein); AKU12061.1 (Multi anti extrusion protein MatE); AKU12267.1 (Hypothetical protein); AKU12271.1 (Putative transcriptional regulator); AKU12272.1 (Hypothetical protein); AKU12285.1 (Stress response protein); AKU12288.1 (Universal stress protein); AKU12289.1 (Cation-transporting ATPase E1-E2 ATPase); AKU12290.1 (Usp-like protein); AKU12349.1 (UspA domain-containing protein); AKU12350.1 (Hypothetical protein); AKU12646.1 (5-methylthioadenosine phosphorylase); AKU12814.1 (Hypothetical protein); AKU12815.1 (Hypothetical protein); AKU12816.1 (KTN NAD-binding domain-containing protein); AKU12992.1 (Putative universal stress protein); hutI (Imidazolonepropionase); hutG (Formimidoylglutamase); hutU (Urocanate hydratase); hutH (Histidine ammonia-lyase); AKU13078.1 (Transcriptional regulator, GntR family); AKU13107.1 (Hypothetical protein); AKU13112.1 (methylated-DNA/protein-cysteine methyltransferase); xerD (Tyrosine recombinase XerD); AKU13114.1 (YbaK/EbsC protein); AKU13115.1 (Trans-acting regulatory protein); AKU13212.1 (Transferase); AKU13353.1 (Lysine exporter protein); AKU13354.1 (Transcriptional regulator, LysR family); AKU13389.1 (Hypothetical protein); AKU13457.1 (Sodium/hydrogen exchanger); AKU13515.1 (N-ethylammeline chlorohydrolase); AKU13548.1 (TrkA-C domain-containing protein); AKU13656.1 (Hypothetical protein); AKU13657.1 (Hypothetical protein); AKU14110.1 (Glutathione-regulated potassium-efflux system protein); AKU14608.1 (Putative potassium system uptake protein); AKU14609.1 (Potassium transporter peripheral membrane protein); AKU14610.1 (Response regulator receiver protein); AKU14611.1 (Sensory transduction histidine kinase); AKU14612.1 (Hypothetical protein); speE (Spermidine synthase); AKU14615.1 (Hypothetical protein); AKU14617.1 (Restriction modification system DNA specificity domain-containing prot)
Mixed, incl. Potassium ion transport, and Formamide metabolic process: AKU10253.1 (Hypothetical protein); AKU10257.1 (Hypothetical protein); AKU10549.1 (Glutathione-regulated potassium-efflux system protein); kup-2 (Potassium transporter); AKU11121.1 (Hypothetical protein); AKU11191.1 (Amidohydrolase); AKU12047.1 (Hypothetical protein); AKU12061.1 (Multi anti extrusion protein MatE); AKU12646.1 (5-methylthioadenosine phosphorylase); AKU12814.1 (Hypothetical protein); AKU12815.1 (Hypothetical protein); AKU12816.1 (KTN NAD-binding domain-containing protein); hutI (Imidazolonepropionase); hutG (Formimidoylglutamase); hutU (Urocanate hydratase); hutH (Histidine ammonia-lyase); AKU13078.1 (Transcriptional regulator, GntR family); AKU13212.1 (Transferase); AKU13353.1 (Lysine exporter protein); AKU13354.1 (Transcriptional regulator, LysR family); AKU13389.1 (Hypothetical protein); AKU13457.1 (Sodium/hydrogen exchanger); AKU13515.1 (N-ethylammeline chlorohydrolase); AKU13548.1 (TrkA-C domain-containing protein); AKU14110.1 (Glutathione-regulated potassium-efflux system protein); AKU14608.1 (Putative potassium system uptake protein); AKU14609.1 (Potassium transporter peripheral membrane protein); AKU14610.1 (Response regulator receiver protein); AKU14611.1 (Sensory transduction histidine kinase); AKU14612.1 (Hypothetical protein); speE (Spermidine synthase); AKU14615.1 (Hypothetical protein); AKU14617.1 (Restriction modification system DNA specificity domain-containing prot)
Mixed, incl. Formamide metabolic process, and Polyamine biosynthesis: AKU11191.1 (Amidohydrolase); AKU12047.1 (Hypothetical protein); AKU12646.1 (5-methylthioadenosine phosphorylase); hutI (Imidazolonepropionase); hutG (Formimidoylglutamase); hutU (Urocanate hydratase); hutH (Histidine ammonia-lyase); AKU13078.1 (Transcriptional regulator, GntR family); AKU13212.1 (Transferase); AKU13515.1 (N-ethylammeline chlorohydrolase); AKU14608.1 (Putative potassium system uptake protein); AKU14609.1 (Potassium transporter peripheral membrane protein); AKU14610.1 (Response regulator receiver protein); AKU14611.1 (Sensory transduction histidine kinase); AKU14612.1 (Hypothetical protein); speE (Spermidine synthase); AKU14615.1 (Hypothetical protein); AKU14617.1 (Restriction modification system DNA specificity domain-containing prot)
Formamide metabolic process, and Polyamine biosynthesis: AKU11191.1 (Amidohydrolase); AKU12047.1 (Hypothetical protein); AKU12646.1 (5-methylthioadenosine phosphorylase); hutI (Imidazolonepropionase); hutG (Formimidoylglutamase); hutU (Urocanate hydratase); hutH (Histidine ammonia-lyase); AKU13078.1 (Transcriptional regulator, GntR family); AKU13212.1 (Transferase); AKU13515.1 (N-ethylammeline chlorohydrolase); speE (Spermidine synthase)
Polyamine biosynthesis, and Purine salvage: AKU11191.1 (Amidohydrolase); AKU12047.1 (Hypothetical protein); AKU12646.1 (5-methylthioadenosine phosphorylase); AKU13212.1 (Transferase); AKU13515.1 (N-ethylammeline chlorohydrolase); speE (Spermidine synthase)
Histidine metabolism: hutI (Imidazolonepropionase); hutG (Formimidoylglutamase); hutU (Urocanate hydratase); hutH (Histidine ammonia-lyase); AKU13078.1 (Transcriptional regulator, GntR family)
Potassium transport, and Bacterial regulatory protein, Fis family: AKU14608.1 (Putative potassium system uptake protein); AKU14609.1 (Potassium transporter peripheral membrane protein); AKU14610.1 (Response regulator receiver protein); AKU14611.1 (Sensory transduction histidine kinase); AKU14612.1 (Hypothetical protein)
Mixed, incl. ACT domain, and glycerol-3-phosphate dehydrogenase complex: gmk (Guanylate kinase); AKU10127.1 (Bifunctional (p)ppGpp synthetase II/ guanosine-3,5-bis pyrophosphate 3); der (GTP-binding protein EngA); gpsA (NAD(P)H-dependent glycerol-3-phosphate dehydrogenase); AKU11946.1 (GTP pyrophosphokinase); AKU12647.1 (GTP-binding protein)
Mixed, incl. Potassium ion transport, and Lipid phosphatase activity: AKU10253.1 (Hypothetical protein); AKU10257.1 (Hypothetical protein); AKU10549.1 (Glutathione-regulated potassium-efflux system protein); kup-2 (Potassium transporter); AKU11121.1 (Hypothetical protein); AKU12061.1 (Multi anti extrusion protein MatE); AKU12814.1 (Hypothetical protein); AKU12815.1 (Hypothetical protein); AKU12816.1 (KTN NAD-binding domain-containing protein); AKU13353.1 (Lysine exporter protein); AKU13354.1 (Transcriptional regulator, LysR family); AKU13389.1 (Hypothetical protein); AKU13457.1 (Sodium/hydrogen exchanger); AKU13548.1 (TrkA-C domain-containing protein); AKU14110.1 (Glutathione-regulated potassium-efflux system protein)
Antiport, and Lipid phosphatase activity: AKU10549.1 (Glutathione-regulated potassium-efflux system protein); kup-2 (Potassium transporter); AKU13389.1 (Hypothetical protein); AKU13457.1 (Sodium/hydrogen exchanger); AKU14110.1 (Glutathione-regulated potassium-efflux system protein)
Mixed, incl. Ion channel, and SEC-C motif: AKU11121.1 (Hypothetical protein); AKU12814.1 (Hypothetical protein); AKU12815.1 (Hypothetical protein); AKU12816.1 (KTN NAD-binding domain-containing protein); AKU13353.1 (Lysine exporter protein); AKU13354.1 (Transcriptional regulator, LysR family)
Mixed, incl. Universal stress protein family, and DNA integration: AKU10287.1 (Universal stress protein); AKU10288.1 (Integral membrane protein, TerC family); AKU10289.1 (GntR family transcriptional regulator); AKU11139.1 (Hypothetical protein); AKU11140.1 (Transcriptional regulator, LysR family); AKU11141.1 (Ribonuclease BN); AKU12267.1 (Hypothetical protein); AKU12271.1 (Putative transcriptional regulator); AKU12272.1 (Hypothetical protein); AKU12285.1 (Stress response protein); AKU12288.1 (Universal stress protein); AKU12289.1 (Cation-transporting ATPase E1-E2 ATPase); AKU12290.1 (Usp-like protein); AKU12349.1 (UspA domain-containing protein); AKU12350.1 (Hypothetical protein); AKU12992.1 (Putative universal stress protein); AKU13107.1 (Hypothetical protein); AKU13112.1 (methylated-DNA/protein-cysteine methyltransferase); xerD (Tyrosine recombinase XerD); AKU13114.1 (YbaK/EbsC protein); AKU13115.1 (Trans-acting regulatory protein); AKU13656.1 (Hypothetical protein); AKU13657.1 (Hypothetical protein)
Mixed, incl. Universal stress protein family, and Cation transport ATPase (P-type): AKU10287.1 (Universal stress protein); AKU10288.1 (Integral membrane protein, TerC family); AKU10289.1 (GntR family transcriptional regulator); AKU11139.1 (Hypothetical protein); AKU11140.1 (Transcriptional regulator, LysR family); AKU11141.1 (Ribonuclease BN); AKU12285.1 (Stress response protein); AKU12288.1 (Universal stress protein); AKU12289.1 (Cation-transporting ATPase E1-E2 ATPase); AKU12290.1 (Usp-like protein); AKU12349.1 (UspA domain-containing protein); AKU12350.1 (Hypothetical protein); AKU12992.1 (Putative universal stress protein); AKU13656.1 (Hypothetical protein); AKU13657.1 (Hypothetical protein)
